Organism: Homo sapiens

Components:
1. HRG (Histidine-rich glycoprotein, UniProt P04196)
2. CIRSR (Corepressor of RBPJ and splicing regulator, UniProt Q86X95)
3. IFI27L1 (Interferon alpha-inducible protein 27-like protein 1, UniProt Q96BM0)

hu.MAP: huMAP3_07609.1
Evidence: machine learning method evidence used in automatic assertion (ECO:0008004)

Complex: Predicted complex CIRSR-HRG-IFI27L1
Complex Portal accession: CPX-12353